Two-component system - Oceanispirochaeta crateris
KEGG pathway ock02020
Organism: Oceanispirochaeta crateris (Prokaryotes > Bacteria > Spirochaetota > Oceanispirochaeta)
Genes are placed on KEGG's reference pathway by orthology. The organism may not use every step.
Class: Environmental Information Processing > Signal transduction

Interactions and regulation (reference wiring, genes placed by orthology):
  Orthophosphate is linked to EXM22_09520 [phoR] (relation type not given).
  The complex of EXM22_05390 [cheA] + EXM22_00205 [mcp] group (EXM22_00205 [mcp], EXM22_09285 [mcp], EXM22_12785 [mcp], EXM22_13800 [mcp], EXM22_15230 [mcp], EXM22_15470 [mcp], EXM22_17000 [mcp]) activates EXM22_14835 [cheB] by phosphorylation.
  EXM22_14835 [cheB] inhibits EXM22_00205 [mcp] group by demethylation.

Genes:
  EXM22_00515: alkaline phosphatase [K01077; EC 3.1.3.1]
  EXM22_17880: glutamine synthetase type III [K01915; EC 6.3.1.2]
  EXM22_17590: phosphate ABC transporter substrate-binding protein [K02040]
  dnaA (EXM22_14195): chromosomal replication initiator protein [K02313]
  whiG (EXM22_07665): RNA polymerase sigma factor FliA [K02405]
  EXM22_07735: motility protein A [K02556]
  EXM22_06050: GAF domain-containing protein [K02584]
  nifA (EXM22_17940): nif-specific transcriptional activator NifA [K02584]
  rpoN (EXM22_14860): RNA polymerase sigma-54 factor [K03092]
  EXM22_00205: hypothetical protein [K03406]
  EXM22_09285: hypothetical protein [K03406]
  EXM22_12785: methyl-accepting chemotaxis protein [K03406]
  EXM22_13800: hypothetical protein [K03406]
  EXM22_15230: hypothetical protein [K03406]
  EXM22_15470: bacteriohemerythrin [K03406]
  EXM22_17000: hypothetical protein [K03406]
  EXM22_05390: chemotaxis protein CheA [K03407; EC 2.7.13.3]
  EXM22_14835: chemotaxis response regulator protein-glutamate methylesterase [K03412; EC 3.1.1.61, 3.5.1.44]
  csrA (EXM22_04065): carbon storage regulator [K03563]
  EXM22_07425: D-alanyl-D-alanine carboxypeptidase family protein [K07260; EC 3.4.17.14]
  EXM22_09520: HAMP domain-containing histidine kinase [K07636; EC 2.7.13.3]
  EXM22_08795: two-component system, sensor histidine kinase YesM [K07718; EC 2.7.13.3]
  EXM22_09085: two-component system, sensor histidine kinase YesM [K07718; EC 2.7.13.3]
  EXM22_12615: two-component system, sensor histidine kinase YesM [K07718; EC 2.7.13.3]
  EXM22_13465: two-component system, sensor histidine kinase YesM [K07718; EC 2.7.13.3]
  EXM22_13670: two-component system, sensor histidine kinase YesM [K07718; EC 2.7.13.3]
  EXM22_16145: two-component system, sensor histidine kinase YesM [K07718; EC 2.7.13.3]
  EXM22_16600: two-component system, sensor histidine kinase YesM [K07718; EC 2.7.13.3]
  EXM22_09325: two-component system, OmpR family, response regulator ResD [K07775]
  EXM22_01580: C4-dicarboxylate ABC transporter permease [K07793]
  EXM22_09140: transporter [K07793]
  EXM22_09255: C4-dicarboxylate ABC transporter permease [K07793]
  EXM22_09830: C4-dicarboxylate ABC transporter permease [K07793]
  EXM22_11105: tricarboxylate transporter [K07793]
  EXM22_12565: C4-dicarboxylate ABC transporter permease [K07793]
  EXM22_14780: transporter [K07793]
  EXM22_16325: tricarboxylate transporter [K07793]
  EXM22_17235: tricarboxylate transporter [K07793]
  EXM22_17335: C4-dicarboxylate ABC transporter permease [K07793]
  EXM22_17390: transporter [K07793]
  EXM22_01575: tripartite tricarboxylate transporter TctB family protein [K07794]
  EXM22_09145: hypothetical protein [K07794]
  EXM22_09260: tripartite tricarboxylate transporter TctB family protein [K07794]
  EXM22_09835: tripartite tricarboxylate transporter TctB family protein [K07794]
  EXM22_12570: hypothetical protein [K07794]
  EXM22_17330: tripartite tricarboxylate transporter TctB family protein [K07794]
  EXM22_17385: tripartite tricarboxylate transporter TctB family protein [K07794]
  EXM22_09150: tripartite tricarboxylate transporter substrate binding protein [K07795]
  EXM22_09840: tripartite tricarboxylate transporter substrate binding protein [K07795]
  EXM22_11115: tripartite tricarboxylate transporter substrate binding protein [K07795]
  EXM22_16315: tripartite tricarboxylate transporter substrate binding protein [K07795]
  EXM22_17325: tripartite tricarboxylate transporter substrate binding protein [K07795]
  EXM22_17380: tripartite tricarboxylate transporter substrate binding protein [K07795]
  EXM22_01485: DctP family TRAP transporter solute-binding subunit [K11688]
  EXM22_02145: TRAP transporter substrate-binding protein [K11688]
  EXM22_02230: C4-dicarboxylate ABC transporter substrate-binding protein [K11688]
  EXM22_09555: TRAP transporter substrate-binding protein [K11688]
  EXM22_13650: C4-dicarboxylate ABC transporter [K11688]
  EXM22_15745: hypothetical protein [K11688]
  EXM22_16285: DctP family TRAP transporter solute-binding subunit [K11688]
  EXM22_16640: hypothetical protein [K11688]
  EXM22_16940: C4-dicarboxylate ABC transporter [K11688]
  EXM22_17120: hypothetical protein [K11688]
  EXM22_17205: TRAP transporter substrate-binding protein [K11688]
  EXM22_17310: TRAP transporter substrate-binding protein [K11688]
  EXM22_01480: TRAP transporter small permease subunit [K11689]
  EXM22_02150: TRAP transporter small permease [K11689]
  EXM22_02235: TRAP transporter small permease [K11689]
  EXM22_09550: TRAP transporter small permease [K11689]
  EXM22_13655: TRAP transporter small permease [K11689]
  EXM22_16290: TRAP transporter small permease [K11689]
  EXM22_16645: TRAP transporter small permease subunit [K11689]
  EXM22_16945: TRAP transporter small permease [K11689]
  EXM22_17115: TRAP transporter small permease subunit [K11689]
  EXM22_17200: TRAP transporter small permease [K11689]
  EXM22_17305: TRAP transporter small permease [K11689]
  EXM22_01475: TRAP transporter large permease [K11690]
  EXM22_02155: TRAP transporter large permease [K11690]
  EXM22_02240: TRAP transporter large permease [K11690]
  EXM22_09225: TRAP transporter large permease [K11690]
  EXM22_09545: TRAP transporter large permease [K11690]
  EXM22_13660: TRAP transporter large permease [K11690]
  EXM22_16295: TRAP transporter large permease [K11690]
  EXM22_16650: TRAP transporter large permease subunit [K11690]
  EXM22_16950: TRAP transporter large permease [K11690]
  EXM22_17110: TRAP transporter large permease [K11690]
  EXM22_17195: TRAP transporter large permease [K11690]
  EXM22_17300: TRAP transporter large permease [K11690]
  EXM22_03405: TolC family protein [K12340]
  EXM22_04305: TolC family protein [K12340]
  EXM22_10955: TolC family protein [K12340]
  EXM22_12945: TolC family protein [K12340]
  EXM22_09320: two-component system, OmpR family, sensor histidine kinase VanS [K18345; EC 2.7.13.3]
  EXM22_15750: TRAP transporter large permease subunit [K21393]
  EXM22_03605: low molecular weight phosphotyrosine protein phosphatase [K25307; EC 3.1.3.48]
